Protein modification > acetylation > N-terminal acetylase (NAA70)
Musa acuminata, MapMan bin assignment (PLAZA 5.0)

Identifier: 18.2.6
Parent bin: Protein modification > acetylation

Genes assigned to this bin (2):
- Ma02_g04690
- Ma05_g16800
